# Pinene, camphor and geraniol degradation - Wenzhouxiangella sp. AB-CW3
KEGG pathway wez00907
Organism: Wenzhouxiangella sp. AB-CW3 (Prokaryotes > Bacteria > other Gammaproteobacteria > Wenzhouxiangella)
Derived from the reference map by orthology, which does not show that the pathway is active here.
Class: Metabolism > Metabolism of terpenoids and polyketides

Reactions:
3-Hydroxy-3-(4-methylpent-3-en-1-yl)glutaryl-CoA => 7-Methyl-3-oxo-6-octenoyl-CoA. 3-Hydroxy-3-(4-methylpent-3-en-1-yl)glutaryl-CoA <=> 7-Methyl-3-oxo-6-octenoyl-CoA + Acetate (R08090, EC 4.1.3.4). Catalysed by hydroxymethylglutaryl-CoA lyase: IC757_10205.
7-Methyl-3-oxo-6-octenoyl-CoA => 5-Methylhex-4-enoyl-CoA. 7-Methyl-3-oxo-6-octenoyl-CoA + CoA <=> 5-Methylhex-4-enoyl-CoA + Acetyl-CoA (R08091, EC 2.3.1.16). Catalysed by acetyl-CoA acyltransferase: IC757_11320.
(2E)-5-Methylhexa-2,4-dienoyl-CoA => 3-Hydroxy-5-methylhex-4-enoyl-CoA. (2E)-5-Methylhexa-2,4-dienoyl-CoA + H2O <=> 3-Hydroxy-5-methylhex-4-enoyl-CoA (R08093, EC 4.2.1.17). Catalysed by 3-hydroxyacyl-CoA dehydrogenase / enoyl-CoA hydratase / 3-hydroxybutyryl-CoA epimerase: IC757_07805.
3-Hydroxy-5-methylhex-4-enoyl-CoA => 5-Methyl-3-oxo-4-hexenoyl-CoA. 3-Hydroxy-5-methylhex-4-enoyl-CoA + NAD+ <=> 5-Methyl-3-oxo-4-hexenoyl-CoA + NADH + H+ (R08094, EC 1.1.1.35). Catalysed by 3-hydroxyacyl-CoA dehydrogenase / enoyl-CoA hydratase / 3-hydroxybutyryl-CoA epimerase: IC757_07805.
5-Methyl-3-oxo-4-hexenoyl-CoA => 3-Methylcrotonyl-CoA. 5-Methyl-3-oxo-4-hexenoyl-CoA + CoA <=> 3-Methylcrotonyl-CoA + Acetyl-CoA (R08095, EC 2.3.1.16). Catalysed by acetyl-CoA acyltransferase: IC757_11320.
cis-2-Methyl-5-isopropylhexa-2,5-dienoyl-CoA => 3-Hydroxy-2,6-dimethyl-5-methylene-heptanoyl-CoA. cis-2-Methyl-5-isopropylhexa-2,5-dienoyl-CoA + H2O <=> 3-Hydroxy-2,6-dimethyl-5-methylene-heptanoyl-CoA (R06411, EC 4.2.1.17). Catalysed by 3-hydroxyacyl-CoA dehydrogenase / enoyl-CoA hydratase / 3-hydroxybutyryl-CoA epimerase: IC757_07805.
trans-2-Methyl-5-isopropylhexa-2,5-dienoyl-CoA => 3-Hydroxy-2,6-dimethyl-5-methylene-heptanoyl-CoA. trans-2-Methyl-5-isopropylhexa-2,5-dienoyl-CoA + H2O <=> 3-Hydroxy-2,6-dimethyl-5-methylene-heptanoyl-CoA (R06412, EC 4.2.1.17). Catalysed by 3-hydroxyacyl-CoA dehydrogenase / enoyl-CoA hydratase / 3-hydroxybutyryl-CoA epimerase: IC757_07805.
Links (R)-(+)-Citronellal and Citronellate. (R)-(+)-Citronellal + NAD+ + H2O <=> Citronellate + NADH + H+ (R08087, EC 1.2.1.-). Catalysed by citronellol/citronellal dehydrogenase: IC757_01245.
Links (S)-(-)-Citronellal and Citronellate. (S)-(-)-Citronellal + NAD+ + H2O <=> Citronellate + NADH + H+ (R08096, EC 1.2.1.-). Catalysed by citronellol/citronellal dehydrogenase: IC757_01245.
Links beta-Citronellol and (R)-(+)-Citronellal. beta-Citronellol + NAD+ <=> (R)-(+)-Citronellal + NADH + H+ (R10125, EC 1.1.1.-). Catalysed by citronellol/citronellal dehydrogenase: IC757_01245.
Links (-)-Citronellol and (S)-(-)-Citronellal. (-)-Citronellol + NAD+ <=> (S)-(-)-Citronellal + NADH + H+ (R10126, EC 1.1.1.-). Catalysed by citronellol/citronellal dehydrogenase: IC757_01245.
